AMP biosynthesis via de novo pathway in Heterostelium album PN500

Class: Purine metabolism. Proteins placed by automatic annotation (unreviewed entries).

Sub-pathway: AMP from IMP
Step 1 of 2: adenylosuccinate synthase (EC 6.3.4.4). Genes: purA (PPL_11164, D3BTQ4)
  IMP + L-aspartate + GTP = N(6)-(1,2-dicarboxyethyl)-AMP + GDP + phosphate + 2 H(+) [RHEA:15753]
Step 2 of 2: adenylosuccinate lyase (EC 4.3.2.2). Genes: purB (PPL_11834, D3BUL3)
  (2S)-2-[5-amino-1-(5-phospho-beta-D-ribosyl)imidazole-4-carboxamido]succinate = 5-amino-1-(5-phospho-beta-D-ribosyl)imidazole-4-carboxamide + fumarate [RHEA:23920]
  N(6)-(1,2-dicarboxyethyl)-AMP = fumarate + AMP [RHEA:16853]
